model_VN_M9_vio-fad (27410/group-assignment-2021-group_1_vibrio_natriegens_2021): Butanoate metabolism
Organism: Vibrio natriegens NBRC 15636 = ATCC 14048 = DSM 759
4 reactions and 4 genes.
The model file names no subsystems; reactions are grouped by the subsystem or pathway that their identifiers have in BiGG, VMH, KEGG or MetaCyc, so a group may be only a fragment of its pathway.

reaction | equation | compartment | EC | gene rule | PMID
BTDD_RR: R R  butanediol dehydrogenase | NAD+ + R R 2 3 Butanediol <-> H+ + NADH + R Acetoin | cytosol | 1.1.1.4 | WP_020334104.1 | -
ACTD: Acetoin dehydrogenase | NAD+ + R Acetoin -> H+ + NADH + Diacetyl | cytosol | 1.1.1.303 | WP_020334472.1 | -
ACTDa: Acetoin dehydrogenase | NADP+ + R Acetoin -> H+ + NADPH + Diacetyl | cytosol | - | WP_020334472.1 | -
HCO3E: HCO3 equilibration reaction | CO2 + H2O <-> H+ + Bicarbonate | cytosol | 4.2.1.1 | WP_014232941.1 or WP_020333731.1 (can also be spontaneous) | -

Genes: WP_020334472.1, WP_020334104.1, WP_014232941.1, WP_020333731.1